# Glycosaminoglycan biosynthesis - heparan sulfate / heparin - Camelus dromedarius (Arabian camel)
KEGG pathway cdk00534
Organism: Camelus dromedarius (Arabian camel) (Eukaryotes > Animals > Mammals > Artiodactyla)
Projected from a reference pathway through KEGG orthologs, so not all of it need apply to this organism.
Class: Metabolism > Glycan biosynthesis and metabolism

Heparan sulfate (HS) and heparin (Hep) are glycosaminoglycans with repeating disaccharide units that consist of alternating residues of alpha-D-glucosamine (GlcN) and uronic acid, the latter being either beta-D-glucuronic acid (GlcA) or alpha-L-iduronic acid (IdoA). In these sugar residues, sulfation modification may be performed at various positions. Structural studies show that Hep possesses a higher degree of sulfation than HS. The biosynthesis of HS/Hep occurs with the addition of the first GlcNAc residue by EXTL3 glycosyltransferase after completion of tetrasaccharide linkage region attached to serine residue of a core protein. The chain polymeraization is then catalyzed by EXT1 and EXT2 transferases. As the chain polymerizes, HS/Hep undergoes a series of modification reactions including N-deacetylation, N-sulfation, epimerization, and subsequently O-sulfation. As final products of biosynthesis, HS is present in the form of hepran sulfate proteoglycan (HSPG) whereas Hep exists as a sugar chain without a core protein. The proteoglycan families with HS, as well as CS (chondroitin sulfate), DS (dermatan sulfate), and KS (keratan sulfate), are composed of two main types depending on the subcellular locations: cell membrane and extracellular matrix. HS/Hep has been shown to bind to a variety of molecules, such as growth factors, chemokines, morphogens, and extracellular matrix components.

Glycosaminoglycan biosynthesis, linkage tetrasaccharide (module M00057, complete in this genome):
1) [Protein]-L-serine => (Xyl)1 (Ser)1. UDP-D-xylose + [Protein]-L-serine <=> UDP + G00154 (R05925, EC 2.4.2.26). Catalysed by protein xylosyltransferase: XYLT1 (105091164), XYLT2 (105097743).
2) (Xyl)1 (Ser)1 => (Gal)1 (Xyl)1 (Ser)1. UDP-D-galactose + G00154 <=> UDP + G00155 (R05926, EC 2.4.1.133). Catalysed by xylosylprotein 4-beta-galactosyltransferase: B4GALT7 (105099602).
3) (Gal)1 (Xyl)1 (Ser)1 => (Gal)2 (Xyl)1 (Ser)1. UDP-D-galactose + G00155 <=> UDP + G00156 (R05927, EC 2.4.1.134). Catalysed by galactosylxylosylprotein 3-beta-galactosyltransferase: B3GALT6 (105105583).
4) (Gal)2 (Xyl)1 (Ser)1 => (Gal)2 (GlcA)1 (Xyl)1 (Ser)1. UDP-D-glucuronate + G00156 <=> UDP + G00157 (R05928, EC 2.4.1.135). Catalysed by galactosylgalactosylxylosylprotein 3-beta-glucuronosyltransferase 3: B3GAT3 (105091529).

Glycosaminoglycan biosynthesis, heparan sulfate backbone (module M00059, complete in this genome):
1) (Gal)2 (GlcA)1 (Xyl)1 (Ser)1 => (Gal)2 (GlcA)1 (GlcNAc)1 (Xyl)1 (Ser)1. UDP-N-acetyl-D-glucosamine + G00157 <=> UDP + G00162 (R05930, EC 2.4.1.223). Catalysed by alpha-1,4-N-acetylglucosaminyltransferase EXTL2: EXTL2 (105084916); alpha-1,4-N-acetylglucosaminyltransferase EXTL3: EXTL3 (105102072).
2) (Gal)2 (GlcA)1 (GlcNAc)1 (Xyl)1 (Ser)1 => (Gal)2 (GlcA)2 (GlcNAc)1 (Xyl)1 (Ser)1. UDP-D-glucuronate + G00162 <=> UDP + G00163 (R05935, EC 2.4.1.225). Catalysed by glucuronyl/N-acetylglucosaminyl transferase EXT1: EXT1 (105096148); glucuronyl/N-acetylglucosaminyl transferase EXT2: EXT2 (105106838).
3) (Gal)2 (GlcA)2 (GlcNAc)1 (Xyl)1 (Ser)1 => (Gal)2 (GlcA)2 (GlcNAc)2 (Xyl)1 (Ser)1. UDP-N-acetyl-D-glucosamine + G00163 <=> UDP + G00164 (R05936, EC 2.4.1.224). Catalysed by alpha-1,4-N-acetylglucosaminyltransferase EXTL1: EXTL1 (105100672); alpha-1,4-N-acetylglucosaminyltransferase EXTL3: EXTL3.

Further reactions:
- G00164 + UDP-D-glucuronate <=> G00165 + UDP (R10138, EC 2.4.1.225). Catalysed by glucuronyl/N-acetylglucosaminyl transferase EXT1: EXT1; glucuronyl/N-acetylglucosaminyl transferase EXT2: EXT2.
- G00165 + UDP-N-acetyl-D-glucosamine <=> G13062 + UDP (R10139, EC 2.4.1.224). Catalysed by glucuronyl/N-acetylglucosaminyl transferase EXT1: EXT1; glucuronyl/N-acetylglucosaminyl transferase EXT2: EXT2.

Other genes on the map:
- HS3ST1 (105085126): heparan sulfate glucosamine 3-O-sulfotransferase 1 [K01024; EC 2.8.2.23]
- GLCE (105087308): D-glucuronyl C5-epimerase [K01793; EC 5.1.3.17]
- HS2ST1 (105084520): heparan sulfate 2-O-sulfotransferase HS2ST1 [K02513; EC 2.8.2.-]
- HS6ST1 (105084502): heparan sulfate 6-O-sulfotransferase HS6ST1 [K02514; EC 2.8.2.-]
- NDST1 (105098479): bifunctional heparan sulfate N-deacetylase\/N-sulfotransferase 1 [K02576; EC 3.5.1.-, 2.8.2.8]
- NDST2 (105092454): bifunctional heparan sulfate N-deacetylase\/N-sulfotransferase 2 isoform X1 [K02577; EC 3.5.1.-, 2.8.2.8]
- NDST3 (105093638): bifunctional heparan sulfate N-deacetylase\/N-sulfotransferase 3 [K02578; EC 3.5.1.-, 2.8.2.8]
- 105089919: bifunctional heparan sulfate N-deacetylase\/N-sulfotransferase 4 [K02579; EC 3.5.1.-, 2.8.2.8]
- HS3ST2 (105094820): LOW QUALITY PROTEIN: heparan sulfate glucosamine 3-O-sulfotransferase 2 [K07808; EC 2.8.2.29]
- HS3ST3B1 (105085069): heparan sulfate glucosamine 3-O-sulfotransferase 3B1 [K07809; EC 2.8.2.30]
- HS3ST3A1 (105085097): heparan sulfate glucosamine 3-O-sulfotransferase 3A1 [K07809; EC 2.8.2.30]
- HS6ST2 (105105070): heparan sulfate 6-O-sulfotransferase HS6ST2 [K08102; EC 2.8.2.-]
- HS6ST3 (105089235): heparan sulfate 6-O-sulfotransferase HS6ST3 [K08103; EC 2.8.2.-]
- HS3ST5 (105099225): heparan sulfate glucosamine 3-O-sulfotransferase 5 [K08104; EC 2.8.2.23]

Modules complete in this genome:
- Glycosaminoglycan biosynthesis, linkage tetrasaccharide (M00057)
- Glycosaminoglycan biosynthesis, heparan sulfate backbone (M00059)
